Polypeptide chain elongation in Imtechella halotolerans K1

Class: Protein biosynthesis. Proteins placed by automatic annotation (unreviewed entries).

Other members. Genes: efp (W5A_11931, I0W746)
